Selenocysteinyl-tRNA(Sec) biosynthesis in Marinomonas aquimarina

Class: Aminoacyl-tRNA biosynthesis. Proteins placed by automatic annotation (unreviewed entries).

Sub-pathway: L-seryl-tRNA(Sec) from L-serine and tRNA(Sec)
Step 1 of 1: serine--tRNA ligase (EC 6.1.1.11). Genes: serS (MAQ5080_00612, A0A1A8T643)
  tRNA(Sec) + L-serine + ATP = L-seryl-tRNA(Sec) + AMP + diphosphate + H(+) [RHEA:42580]
  tRNA(Ser) + L-serine + ATP = L-seryl-tRNA(Ser) + AMP + diphosphate + H(+) [RHEA:12292]
